Succinyl-CoA degradation in Pteropus alecto

Class: Ketone metabolism. Proteins placed by automatic annotation (unreviewed entries).

Sub-pathway: acetoacetyl-CoA from succinyl-CoA
Step 1 of 1: 3-oxoacid CoA-transferase (EC 2.8.3.5). Genes: PAL_GLEAN10006179 (L5K6H8)
  a 3-oxo acid + succinyl-CoA = a 3-oxoacyl-CoA + succinate [RHEA:24564]
